Pyridoxine 5'-phosphate biosynthesis in Turneriella parva DSM 21527

Class: Cofactor biosynthesis. Proteins placed by automatic annotation (unreviewed entries).

Sub-pathway: pyridoxine 5'-phosphate from D-erythrose 4-phosphate
Step 3 of 5: phosphoserine transaminase (EC 2.6.1.52). Genes: serC (Turpa_2065, I4B604)
  O-phospho-L-serine + 2-oxoglutarate = 3-phosphooxypyruvate + L-glutamate [RHEA:14329]
  4-(phosphooxy)-L-threonine + 2-oxoglutarate = (R)-3-hydroxy-2-oxo-4-phosphooxybutanoate + L-glutamate [RHEA:16573]
Step 5 of 5: pyridoxine 5'-phosphate synthase (EC 2.6.99.2). Genes: pdxJ (Turpa_3241, I4B9C3)
  3-amino-2-oxopropyl phosphate + 1-deoxy-D-xylulose 5-phosphate = pyridoxine 5'-phosphate + phosphate + 2 H2O + H(+) [RHEA:15265]
